# Cellular respiration > oxidative phosphorylation > NADH dehydrogenase complex > non-core modules > beta subcomplex > component NDUFB1

Organism: Magnolia biondii
Source: MapMan bin assignment (PLAZA 5.0)

Genes assigned to this bin (2):
- MBI04_g07210_MAGBIO
- MBI04_g36325_MAGBIO

Identifier: 2.4.1.4.2.1
Parent bin: Cellular respiration > oxidative phosphorylation > NADH dehydrogenase complex > non-core modules > beta subcomplex
